Neuroactive ligand signaling - Triplophysa rosa
KEGG pathway tros04082
Organism: Triplophysa rosa (Eukaryotes > Animals > Fishes > Cypriniformes)
Derived from the reference map by orthology, which does not show that the pathway is active here.
Class: Environmental Information Processing > Signaling molecules and interaction

Interactions and regulation (reference wiring, genes placed by orthology)
Key: -> activation, -| inhibition, => induced expression, =| repressed expression, --- binding, -+- dissociation, ..> indirect effect, -/- lost interaction, ... state change.
L-Glutamate is linked to grm1b group (grm1b, grm1a, grm5a, 130549339 [GRM5]), grm2a group (grm2a, grm2b, grm3, grm4, grm6a, grm6b, grm7, grm8a, grm8b), grin3a group (grin3a, grin3ba, grin3bb, grin1b, grin1a, grin2ab, grin2aa, grin2ba, grin2bb, grin2ca, grin2cb, grin2db, grin2da), gria1a group (gria1a, gria1b, gria2a, gria2b, gria3b, gria3a, gria4a, gria4b), grik1a group (grik1a, grik1b, grik2, grik3, grik4, grik5, 130547850 [GRIK2], 130566646 [GRIK5]) and slc1a1 group (slc1a1, slc1a2b, slc1a2a, slc1a9, slc1a3b, slc1a3a, slc1a6, slc1a7b, slc1a8b, slc1a7a, slc1a8a) (relation type not given)
grm1b group -> 130567191 [GNAQ]; gnas
130567191 [GNAQ] -> plcb3 group (plcb3, plcb2, plcb4a, plcb4b, 130560164 [PLCB], 130565581 [PLCB])
plcb3 group is linked to prkcab group (prkcab, prkcba, prkcbb, prkcg) via Diacylglycerol
gnas -> adcy1a group (adcy1a, adcy2a, adcy2b, adcy3a, adcy5, adcy6b, adcy6a, adcy7, adcy8, adcy9a, adcy9b, 130554346 [ADCY1], 130565735 [ADCY3], si:ch211-132f19.7, si:dkey-206f10.1)
adcy1a group is linked to prkacab group (prkacab, prkacbb, prkacaa, prkacba) via 3',5'-Cyclic AMP
grm2a group -> gnb5a group (gnb5a, gnb5b, gnai1, gnaia, gnai2b, gnai3, gnai2a, gnao1b, gnao1a, gnb1b, gnb2, gnb3a, gnb3b, gng3, gng5, gng7, gng10, gngt2a, gng13a, gng13b, gng2, gng12a, 130549592 [GNB1], 130559639 [GNG4], si:ch211-286b5.5, si:dkey-204f11.64)
gnb5a group -| adcy2a group (adcy1a, adcy2a, adcy2b, adcy3a, adcy5, adcy6b, adcy6a, adcy7, adcy8, adcy9a, adcy9b, gabrr3a, gabrr2a, gabrr2b, gabrr1, 130554346 [ADCY1], 130565735 [ADCY3], si:ch211-132f19.7, si:dkey-206f10.1, 130547156 [GABRR], 130560532 [GABRR])
Calcium cation/Sodium cation is linked to grin3a group (relation type not given)
Sodium cation is linked to gria1a group (relation type not given)
L-Adrenaline/L-Noradrenaline is linked to adra1d group (adra1d, adra1bb, adra1ba, adra1ab, adra1aa), adrb1/adrb2a/adrb2b, adra2a group (adra2a, adra2b, adra2c, adra2da, adra2db, 130545647 [ADRA2B]) and slc6a2 (relation type not given)
adra1d group -> gna11b/130548375 [GNA11]/130567191 [GNAQ]
gna11b/130548375 [GNA11]/130567191 [GNAQ] -> plcb3 group
adra2a group -> gnb5a group
gnb5a group -| adcy1a group
adrb1/adrb2a/adrb2b -> gnas
L-Adrenaline/L-Noradrenaline is linked to slc18a2/130568322 [SLC18A1_2] (relation type not given)
Sodium cation/Calcium cation is linked to grik1a group (relation type not given)
L-Glutamate is linked to slc17a7b group (slc17a7b, slc17a6a, slc17a6b, slc17a7a, slc17a8) (relation type not given)
Histamine is linked to hrh1, hrh2b/hrh2a and hrh3/130548617 [HRH3] (relation type not given)
hrh3/130548617 [HRH3] -> gnb5a group
hrh2b/hrh2a -> gnas
hrh1 -> gna11b/130548375 [GNA11]/130567191 [GNAQ]
Histamine is linked to slc18a2/130568322 [SLC18A1_2] (relation type not given)
4-Aminobutanoate is linked to gabbr1a group (gabbr1a, gabbr1b, gabbr2, 130558168 [GABBR]), gabrr3a group (gabrr3a, gabrr2a, gabrr2b, gabrr1, gabra6b, gabra5, gabra2a, gabra4, gabra6a, gabrb3, gabrb1, gabrb2a, gabrd, gabrg2, gabrg1, gabrzb, gabrp, gabrz, gabrb4, 130547156 [GABRR], 130560532 [GABRR], 130563956 [GABRA], 130570529 [GABRA], 130570530 [GABRB], 130549579 [GABRD], 130556485 [GABRG]) and slc6a1a group (slc6a1a, slc6a1l, slc6a1b, slc6a11b, slc6a13, slc6a22.1, slc6a22.2, 130553835 [SLC6A12], 130562665 [SLC6A12], 130562666 [SLC6A12], 130563176 [SLC6A12], 130567899 [SLC6A13]) (relation type not given)
gabbr1a group -> gnb5a group
Glycine is linked to glra1 group (glra1, glrba, glrbb, glra3) and slc6a5/slc6a9 (relation type not given)
Cl- is linked to glra1 group (relation type not given)
4-Aminobutanoate is linked to slc32a1/si:dkey-126h10.1 (relation type not given)
ATP/ADP/UTP is linked to p2ry1 group (p2ry1, p2ry4, p2ry11, si:dkey-78k11.9, 130549551 [P2RY1], 130549754 [P2RY1], 130562869 [P2RY2], 130562931 [P2RY2], 130562473 [P2RY6]) (relation type not given)
p2ry1 group -> gna11b/130548375 [GNA11]/130567191 [GNAQ]
ATP is linked to p2ry11 (relation type not given)
p2ry11 -> gnas
Acetylcholine is linked to chrm1a group (chrm1a, chrm1b, chrm3b, chrm3a, chrm5a, chrm5b), chrm2a group (chrm2a, chrm2b, chrm4b, chrm4a) and chrna3 group (chrna3, chrna4b, chrna7a, chrna11, chrnb5a, chrnb2, chrnb5b, chrnb4, chrna6, 130552145 [CHRNA7], 130552726 [CHRNA7]) (relation type not given)
chrm2a group -> gnb5a group
chrm1a group -> gna11b/130548375 [GNA11]/130567191 [GNAQ]
Glycine is linked to slc32a1/si:dkey-126h10.1 (relation type not given)
ADP/UDP-glucose is linked to p2ry13/p2ry12 (relation type not given)
p2ry13/p2ry12 -> gnb5a group
ATP is linked to p2rx2 group (p2rx2, p2rx1, p2rx3b, p2rx3a, p2rx4b, p2rx4a, p2rx8, p2rx5) (relation type not given)
ATP is linked to adora1b/130560442 [ADORA3] (relation type not given)
adora1b/130560442 [ADORA3] -> gnas
Adenosine is linked to adora2aa/adora2ab (relation type not given)
adora2aa/adora2ab -> gnb5a group
Sodium cation/Calcium cation is linked to p2rx2 group (relation type not given)
ache is linked to chata/130568931 [CHAT] via Choline
chata/130568931 [CHAT] is linked to slc18a3a/slc18a3b via Acetylcholine
Sodium cation/Calcium cation is linked to chrna3 group (relation type not given)
pomca/pomcb -> mc3r/mc4r
mc3r/mc4r -> gnas
ATP is linked to slc17a9b (relation type not given)
Dopamine is linked to drd1a/drd1b, drd5a group (drd5a, drd7, drd6b, 130552541 [DRD5], 130560596 [DRD5]), drd2b group (drd2b, drd2l, drd2a, drd3, drd4-rs, drd4a, drd4b) and slc6a3 (relation type not given)
drd1a/drd1b -> 130567191 [GNAQ]
drd2b group -> gnb5a group
gnb5a group -| adcy5
drd5a group -> gnal/gnas/130546683 [GNAL]
gnal/gnas/130546683 [GNAL] -> adcy5
adcy5 is linked to prkacab group via 3',5'-Cyclic AMP
Dopamine is linked to slc18a2/130568322 [SLC18A1_2] (relation type not given)
agrp -| mc3r/mc4r
pomca/pomcb -> ogfrl1 group (ogfrl1, ogfr2, ogfr, oprd1b, oprk1, oprl1, oprm1, 130558608 [OPRK1], 130545086 [OPRL1])
ogfrl1 group -> gnb5a group
pdyn -> ogfrl1 group
penka/penkb -> ogfrl1 group
tac1 -> tacr1b/tacr1a
tacr1b/tacr1a -> gna11b/130548375 [GNA11]/130567191 [GNAQ]
Serotonin is linked to htr2b group (htr2b, htr2aa, htr2ab, htr2cl1), htr4 group (htr4, htr6, 130553433 [HTR4], si:dkey-247m21.3, 130546123 [HTR7]), htr1fb group (htr1fb, htr1fa, htr1d, htr1b, htr1aa, htr1ab, htr5ab, htr5aa, 130565519 [HTR1]), htr3a group (htr3a, htr3b, 130548998 [HTR3], 130549102 [HTR3], 130549220 [HTR3], 130549227 [HTR3], 130549228 [HTR3], 130550806 [HTR3], 130550923 [HTR3], 130561697 [HTR3], 130561748 [HTR3], 130561939 [HTR3]) and slc6a4a/slc6a4b (relation type not given)
htr1fb group -> gnb5a group
htr4 group -> gnas
htr2b group -> gna11b/130548375 [GNA11]/130567191 [GNAQ]
tac1 -> tacr2
tacr2 -> gna11b/130548375 [GNA11]/130567191 [GNAQ]
tac3a/tac3b -> tacr3a/tacr3l/130545092 [TACR3]
tacr3a/tacr3l/130545092 [TACR3] -> gna11b/130548375 [GNA11]/130567191 [GNAQ]
Sodium cation is linked to htr3a group (relation type not given)
Serotonin is linked to slc18a2/130568322 [SLC18A1_2] (relation type not given)

Genes
chata (130559189): LOW QUALITY PROTEIN: choline O-acetyltransferase [K00623; EC 2.3.1.6]
130568931: choline O-acetyltransferase-like [K00623; EC 2.3.1.6]
ache (130553499): acetylcholinesterase [K01049; EC 3.1.1.7]
prkcab (130561027): LOW QUALITY PROTEIN: protein kinase C alpha type [K02677; EC 2.7.11.13]
chrm1a (130563359): muscarinic acetylcholine receptor M1 [K04129]
chrm1b (130563725): muscarinic acetylcholine receptor M1 [K04129]
chrm2a (130547595): muscarinic acetylcholine receptor M2 [K04130]
chrm2b (130552291): muscarinic acetylcholine receptor M2 [K04130]
chrm3b (130549764): muscarinic acetylcholine receptor M3 [K04131]
chrm3a (130560613): muscarinic acetylcholine receptor M3 [K04131]
chrm4b (130552123): muscarinic acetylcholine receptor M4 [K04132]
chrm4a (130559086): muscarinic acetylcholine receptor M4 [K04132]
chrm5a (130560467): muscarinic acetylcholine receptor M5 [K04133]
chrm5b (130566204): muscarinic acetylcholine receptor M5 [K04133]
adra1ab (130545794): adrenergic receptor alpha-1A [K04135]
adra1aa (130568220): adrenergic receptor alpha-1A [K04135]
adra1bb (130563926): adrenergic receptor alpha-1B [K04136]
adra1ba (130570518): adrenergic receptor alpha-1B [K04136]
adra1d (130553708): adrenergic receptor alpha-1D [K04137]
adra2a (130548330): adrenergic receptor alpha-2A [K04138]
130545647: adrenergic receptor alpha-2B [K04139]
adra2b (130568636): adrenergic receptor alpha-2B [K04139]
adra2c (130553011): adrenergic receptor alpha-2C [K04140]
adra2da (130563349): adrenergic receptor alpha-2C [K04140]
adra2db (130570337): adrenergic receptor alpha-2C [K04140]
adrb1 (130569109): adrenergic receptor beta-1 [K04141]
adrb2a (130564259): adrenergic receptor beta-2 [K04142]
adrb2b (130570255): adrenergic receptor beta-2 [K04142]
drd1a (130563826): dopamine receptor D1 [K04144]
drd1b (130570795): dopamine receptor D1 [K04144]
drd2b (130547674): dopamine receptor D2 [K04145]
drd2l (130558185): dopamine receptor D2 [K04145]
drd2a (130565271): dopamine receptor D2 [K04145]
drd3 (130547402): dopamine receptor D3 [K04146]
drd4-rs (130547754): dopamine receptor D4 [K04147]
drd4a (130551799): dopamine receptor D4 [K04147]
drd4b (130558226): dopamine receptor D4 [K04147]
hrh1 (130571343): histamine receptor H1 [K04149]
hrh2b (130546106): histamine receptor H2 [K04150]
hrh2a (130563483): histamine receptor H2 [K04150]
130548617: histamine receptor H3 [K04151]
hrh3 (130554860): histamine receptor H3 [K04151]
htr1fb (130552387): 5-hydroxytryptamine receptor 1 [K04153]
htr1fa (130555341): 5-hydroxytryptamine receptor 1 [K04153]
htr1d (130560307): 5-hydroxytryptamine receptor 1 [K04153]
htr1b (130560427): 5-hydroxytryptamine receptor 1 [K04153]
130565519: 5-hydroxytryptamine receptor 1 [K04153]
htr1aa (130567888): 5-hydroxytryptamine receptor 1 [K04153]
htr1ab (130570142): 5-hydroxytryptamine receptor 1 [K04153]
htr2b (130548932): 5-hydroxytryptamine receptor 2 [K04157]
htr2aa (130555226): 5-hydroxytryptamine receptor 2 [K04157]
htr2ab (130556926): 5-hydroxytryptamine receptor 2 [K04157]
htr2cl1 (130562509): 5-hydroxytryptamine receptor 2 [K04157]
130553433: 5-hydroxytryptamine receptor 4 [K04160]
htr4 (130563753): 5-hydroxytryptamine receptor 4 [K04160]
si:dkey-247m21.3 (130570742): 5-hydroxytryptamine receptor 4 [K04160]
htr5ab (130554514): 5-hydroxytryptamine receptor 5 [K04161]
htr5aa (130555124): 5-hydroxytryptamine receptor 5 [K04161]
htr6 (130545206): 5-hydroxytryptamine receptor 6 [K04162]
130546123: 5-hydroxytryptamine receptor 7 [K04163]
mc3r (130568138): melanocortin 3 receptor [K04201]
mc4r (130554498): melanocortin 4 receptor [K04202]
oprd1b (130558163): delta-type opioid receptor [K04213]
oprk1 (130555006): kappa-type opioid receptor [K04214]
130558608: kappa-type opioid receptor [K04214]
oprm1 (130558931): mu-type opioid receptor [K04215]
130545086: nociceptin receptor [K04216]
oprl1 (130571975): nociceptin receptor [K04216]
tacr1b (130546277): tachykinin receptor 1 [K04222]
tacr1a (130550602): tachykinin receptor 1 [K04222]
tacr2 (130559276): tachykinin receptor 2 [K04223]
130545092: tachykinin receptor 3 [K04224]
tacr3a (130552681): tachykinin receptor 3 [K04224]
tacr3l (130552749): tachykinin receptor 3 [K04224]
adora1b (130568658): adenosine receptor A1b [K04265]
adora2aa (130568415): adenosine receptor A2a [K04266]
adora2ab (130570245): adenosine receptor A2a [K04266]
130560442: adenosine receptor A3 [K04268]
130562869: P2Y purinoceptor 2-like [K04269]
130562931: P2Y purinoceptor 2-like [K04269]
si:dkey-78k11.9 (130545009): P2Y purinoceptor 1 [K04270]
130549551: P2Y purinoceptor 1 [K04270]
130549754: P2Y purinoceptor 1 [K04270]
p2ry1 (130563158): P2Y purinoceptor 1 [K04270]
p2ry4 (130563998): P2Y purinoceptor 4 [K04271]
130562473: P2Y purinoceptor 3 [K04272]
p2ry12 (130564989): P2Y purinoceptor 12 [K04298]
prkacab (130553214): cAMP-dependent protein kinase catalytic subunit alpha [K04345; EC 2.7.11.11]
prkacbb (130554282): protein kinase, cAMP-dependent, catalytic, beta b [K04345; EC 2.7.11.11]
prkacaa (130561020): protein kinase, cAMP-dependent, catalytic, alpha, genome duplicate a [K04345; EC 2.7.11.11]
prkacba (130571504): protein kinase, cAMP-dependent, catalytic, beta a [K04345; EC 2.7.11.11]
gng12a (130554913): guanine nucleotide-binding protein G(I)/G(S)/G(O) subunit gamma-12 [K04347]
gnao1b (130559443): guanine nucleotide-binding protein G(o) subunit alpha [K04534]
gnao1a (130562510): guanine nucleotide-binding protein G(o) subunit alpha [K04534]
130549592: guanine nucleotide-binding protein G(I)/G(S)/G(T) subunit beta-1 [K04536]
gnb1b (130556464): guanine nucleotide-binding protein G(I)/G(S)/G(T) subunit beta-1 [K04536]
gnb2 (130569675): guanine nucleotide-binding protein G(I)/G(S)/G(T) subunit beta-2 [K04537]
gnb5a (130551800): guanine nucleotide-binding protein subunit beta-5 [K04539]
gnb5b (130562397): guanine nucleotide-binding protein subunit beta-5 [K04539]
gng3 (130570546): guanine nucleotide-binding protein G(I)/G(S)/G(O) subunit gamma-3 [K04540]
130559639: guanine nucleotide-binding protein G(I)/G(S)/G(O) subunit gamma-4 [K04541]
si:ch211-286b5.5 (130553256): guanine nucleotide-binding protein G(I)/G(S)/G(O) subunit gamma-5 [K04542]
gng5 (130554604): guanine nucleotide-binding protein G(I)/G(S)/G(O) subunit gamma-5 [K04542]
si:dkey-204f11.64 (130561202): guanine nucleotide-binding protein G(I)/G(S)/G(O) subunit gamma-5 [K04542]
gng7 (130554253): guanine nucleotide-binding protein G(I)/G(S)/G(O) subunit gamma-7 [K04543]
gng10 (130545517): guanine nucleotide-binding protein G(I)/G(S)/G(O) subunit gamma-10 [K04545]
gng13a (130553123): guanine nucleotide-binding protein G(I)/G(S)/G(O) subunit gamma-13 [K04547]
gng13b (130561578): guanine nucleotide-binding protein G(I)/G(S)/G(O) subunit gamma-13 [K04547]
gngt2a (130562083): guanine nucleotide-binding protein G(I)/G(S)/G(O) subunit gamma-T2 [K04549]
grm1b (130560635): metabotropic glutamate receptor 1b isoform X1 [K04603]
grm1a (130566056): metabotropic glutamate receptor 1 [K04603]
grm5a (130546147): metabotropic glutamate receptor 5 [K04604]
130549339: metabotropic glutamate receptor 5 [K04604]
grm2a (130557135): metabotropic glutamate receptor 2 [K04605]
grm2b (130571159): metabotropic glutamate receptor 2 [K04605]
grm3 (130562468): metabotropic glutamate receptor 3 [K04606]
grm4 (130556818): metabotropic glutamate receptor 4 [K04607]
grm6a (130568444): glutamate receptor, metabotropic 6a isoform X1 [K04608]
grm6b (130571176): glutamate receptor, metabotropic 6b [K04608]
grm7 (130548858): metabotropic glutamate receptor 7 isoform X1 [K04609]
grm8a (130547802): glutamate receptor, metabotropic 8a isoform X1 [K04610]
grm8b (130551640): glutamate receptor, metabotropic 8b isoform X1 [K04610]
130558168: gamma-aminobutyric acid type B receptor [K04615]
gabbr1a (130564783): gamma-aminobutyric acid type B receptor [K04615]
gabbr1b (130566568): gamma-aminobutyric acid type B receptor [K04615]
gabbr2 (130566650): gamma-aminobutyric acid type B receptor [K04615]
gnai1 (130547793): guanine nucleotide-binding protein G(i) subunit alpha [K04630]
gnaia (130551858): guanine nucleotide-binding protein G(i) subunit alpha [K04630]
gnai2b (130556446): guanine nucleotide-binding protein G(i) subunit alpha [K04630]
gnai3 (130568202): guanine nucleotide-binding protein G(i) subunit alpha [K04630]
gnai2a (130571086): guanine nucleotide-binding protein G(i) subunit alpha [K04630]
gnas (130556898): guanine nucleotide-binding protein G(s) subunit alpha [K04632]
130546683: guanine nucleotide-binding protein G(olf) subunit alpha [K04633]
gnal (130546811): guanine nucleotide-binding protein G(olf) subunit alpha [K04633]
130567191: guanine nucleotide-binding protein G(q) subunit alpha [K04634]
130548375: guanine nucleotide-binding protein subunit alpha-11 [K04635]
gna11b (130553984): guanine nucleotide-binding protein subunit alpha-11 [K04635]
chrna3 (130562772): neuronal acetylcholine receptor subunit alpha-3 [K04805]
chrna4b (130571685): neuronal acetylcholine receptor subunit alpha-4b isoform X1 [K04806]
chrna6 (130552788): neuronal acetylcholine receptor subunit alpha-6 isoform X1 [K04808]
130552145: neuronal acetylcholine receptor subunit alpha-7 [K04809]
130552726: neuronal acetylcholine receptor subunit alpha-7 isoform X1 [K04809]
chrna7a (130554104): neuronal acetylcholine receptor subunit alpha-7a [K04809]
chrna11 (130567188): cholinergic receptor, nicotinic, alpha 11 isoform X1 [K04809]
chrnb5a (130552558): neuronal acetylcholine receptor subunit beta-2 [K04813]
chrnb2 (130557911): neuronal acetylcholine receptor subunit beta-2 [K04813]
chrnb5b (130564242): neuronal acetylcholine receptor subunit beta-2 isoform X1 [K04813]
chrnb4 (130562764): neuronal acetylcholine receptor subunit beta-4 [K04815]
130548998: 5-hydroxytryptamine receptor 3C-like [K04819]
130549102: 5-hydroxytryptamine receptor 3C-like [K04819]
130549220: 5-hydroxytryptamine receptor 3C-like [K04819]
130549227: 5-hydroxytryptamine receptor 3A [K04819]
130549228: 5-hydroxytryptamine receptor 3A [K04819]
130550806: 5-hydroxytryptamine receptor 3A-like [K04819]
130550923: 5-hydroxytryptamine receptor 3A-like [K04819]
130561697: 5-hydroxytryptamine receptor 3A-like isoform X1 [K04819]
130561748: 5-hydroxytryptamine receptor 3A-like [K04819]
130561939: 5-hydroxytryptamine receptor 3A-like isoform X1 [K04819]
htr3a (130570382): 5-hydroxytryptamine receptor 3A isoform X1 [K04819]
htr3b (130570416): 5-hydroxytryptamine receptor 3B [K04819]
slc6a1a (130545381): sodium- and chloride-dependent GABA transporter 1a [K05034]
slc6a1l (130547608): sodium- and chloride-dependent GABA transporter 1 isoform X1 [K05034]
slc6a1b (130571010): sodium- and chloride-dependent GABA transporter 1b [K05034]
slc6a2 (130560674): sodium-dependent noradrenaline transporter [K05035]
slc6a3 (130558610): sodium-dependent dopamine transporter [K05036]
slc6a4a (130564654): LOW QUALITY PROTEIN: solute carrier family 6 member 4a [K05037]
slc6a4b (130572009): solute carrier family 6 member 4b [K05037]
slc6a5 (130552385): sodium- and chloride-dependent glycine transporter 2 [K05038]
slc6a9 (130553941): sodium- and chloride-dependent glycine transporter 1 isoform X1 [K05038]
slc6a11b (130571009): LOW QUALITY PROTEIN: sodium- and chloride-dependent GABA transporter 3 [K05044]
130553835: sodium- and chloride-dependent GABA transporter 2-like [K05045]
130562665: sodium- and chloride-dependent GABA transporter 2-like [K05045]
130562666: sodium- and chloride-dependent GABA transporter 2-like [K05045]
130563176: sodium- and chloride-dependent GABA transporter 2-like [K05045]
slc6a13 (130551769): sodium- and chloride-dependent GABA transporter 2 [K05046]
slc6a22.1 (130556861): solute carrier family 6 member 22, tandem duplicate 1 [K05046]
slc6a22.2 (130556928): solute carrier family 6 member 22, tandem duplicate 2 [K05046]
130567899: sodium- and chloride-dependent GABA transporter 2-like isoform X1 [K05046]
gabra6b (130549562): gamma-aminobutyric acid receptor subunit alpha-6 isoform X1 [K05175]
gabra5 (130556834): gamma-aminobutyric acid receptor subunit alpha-5 [K05175]
gabra2a (130559524): gamma-aminobutyric acid receptor subunit alpha-2 [K05175]
gabra4 (130563670): gamma-aminobutyric acid receptor subunit alpha-4 isoform X1 [K05175]
130563956: gamma-aminobutyric acid receptor subunit alpha-2 [K05175]
gabra6a (130564119): gamma-aminobutyric acid receptor subunit alpha-6a [K05175]
130570529: gamma-aminobutyric acid receptor subunit alpha-1-like isoform X1 [K05175]
gabrb3 (130556832): gamma-aminobutyric acid receptor subunit beta-3 isoform X1 [K05181]
gabrb1 (130559632): gamma-aminobutyric acid receptor subunit beta-1 [K05181]
gabrb2a (130564118): gamma-aminobutyric acid receptor subunit beta-2a isoform X1 [K05181]
130570530: gamma-aminobutyric acid receptor subunit beta-2 isoform X1 [K05181]
gabrd (130549578): gamma-aminobutyric acid receptor subunit delta [K05184]
130549579: LOW QUALITY PROTEIN: gamma-aminobutyric acid receptor subunit delta-like [K05184]
gabrg2 (130549914): gamma-aminobutyric acid receptor subunit gamma-2 isoform X1 [K05186]
130556485: gamma-aminobutyric acid receptor subunit gamma-3 isoform X1 [K05186]
gabrg1 (130559633): gamma-aminobutyric acid receptor subunit gamma-1 [K05186]
gabrzb (130558916): gamma-aminobutyric acid receptor subunit pi isoform X1 [K05189]
gabrp (130564265): gamma-aminobutyric acid receptor subunit pi [K05189]
gabrz (130569617): gamma-aminobutyric acid type A receptor subunit zeta [K05189]
gabrr3a (130545949): gamma-aminobutyric acid receptor subunit rho-3a [K05190]
130547156: gamma-aminobutyric acid receptor subunit rho-3 [K05190]
130560532: gamma-aminobutyric acid receptor subunit rho-1 isoform X1 [K05190]
gabrr2a (130560820): gamma-aminobutyric acid receptor subunit rho-2a isoform X1 [K05190]
gabrr2b (130565910): gamma-aminobutyric acid receptor subunit rho-2 [K05190]
gabrr1 (130565945): gamma-aminobutyric acid receptor subunit rho-1 [K05190]
gabrb4 (130570069): gamma-aminobutyric acid receptor subunit beta-4 [K05192]
glra1 (130563911): glycine receptor subunit alphaZ1 isoform X1 [K05193]
glra3 (130553495): glycine receptor subunit alpha-3 isoform X1 [K05195]
glrba (130553294): glycine receptor, beta a [K05196]
glrbb (130564030): glycine receptor, beta b [K05196]
gria1a (130563364): glutamate receptor 1a isoform X1 [K05197]
gria1b (130570062): glutamate receptor 1b isoform X1 [K05197]
gria2a (130552489): glutamate receptor 2a isoform X1 [K05198]
gria2b (130563587): glutamate receptor 2b isoform X1 [K05198]
gria3b (130563366): glutamate receptor 3b isoform X1 [K05199]
gria3a (130567214): glutamate receptor 3a isoform X1 [K05199]
gria4a (130564522): glutamate receptor 4a isoform X1 [K05200]
gria4b (130569839): glutamate receptor 4b isoform X1 [K05200]
grik1a (130545962): glutamate receptor ionotropic, kainate 1 isoform X1 [K05201]
grik1b (130564837): LOW QUALITY PROTEIN: glutamate receptor ionotropic, kainate 1 [K05201]
130547850: glutamate receptor ionotropic, kainate 2 [K05202]
grik2 (130558241): glutamate receptor ionotropic, kainate 2 [K05202]
grik3 (130557471): glutamate receptor ionotropic, kainate 3 [K05203]
grik4 (130564624): glutamate receptor ionotropic, kainate 4 [K05204]
grik5 (130558436): glutamate receptor ionotropic, kainate 5 isoform X1 [K05205]
130566646: glutamate receptor ionotropic, kainate 5 isoform X1 [K05205]
grin1b (130549911): glutamate receptor ionotropic, NMDA 1b isoform X1 [K05208]
grin1a (130569934): glutamate receptor ionotropic, NMDA 1a isoform X1 [K05208]
grin2ab (130553391): glutamate receptor ionotropic, NMDA 2A [K05209]
grin2aa (130561855): glutamate receptor ionotropic, NMDA 2A [K05209]
grin2ba (130550848): glutamate receptor ionotropic, NMDA 2B [K05210]
grin2bb (130553501): glutamate receptor, ionotropic, N-methyl D-aspartate 2B, genome duplicate b isoform X1 [K05210]
grin2ca (130561226): glutamate receptor, ionotropic, N-methyl D-aspartate 2Ca [K05211]
grin2cb (130569604): LOW QUALITY PROTEIN: glutamate receptor ionotropic, NMDA 2C [K05211]
grin2db (130557746): glutamate receptor ionotropic, NMDA 2D [K05212]
grin2da (130567091): uncharacterized protein grin2da [K05212]
grin3a (130546556): glutamate receptor ionotropic, NMDA 3A isoform X1 [K05213]
grin3ba (130553755): glutamate receptor ionotropic, NMDA 3B [K05214]
grin3bb (130571200): glutamate receptor ionotropic, NMDA 3B [K05214]
p2rx1 (130569926): P2X purinoceptor 1 isoform X1 [K05215]
p2rx2 (130546646): P2X purinoceptor 2 [K05216]
p2rx3b (130553345): P2X purinoceptor 3b [K05217]
p2rx3a (130564296): P2X purinoceptor 3a [K05217]
p2rx4b (130568365): LOW QUALITY PROTEIN: P2X purinoceptor 4b [K05218]
p2rx4a (130569989): P2X purinoceptor 4a isoform X1 [K05218]
p2rx8 (130564461): purinergic receptor P2X, ligand-gated ion channel, 8 [K05219]
p2rx5 (130568455): P2X purinoceptor 5 [K05219]
pomca (130560350): proopiomelanocortin [K05228]
pomcb (130565480): proopiomelanocortin [K05228]
agrp (130553826): agouti related protein [K05231]
tac1 (130567130): tachykinin 1 [K05239]
tac3a (130545484): tachykinin 3 [K05240]
tac3b (130556676): tachykinin 3 [K05240]
slc1a1 (130559027): excitatory amino acid transporter 3 [K05612]
slc1a2b (130550914): excitatory amino acid transporter 2b isoform X1 [K05613]
slc1a2a (130560972): excitatory amino acid transporter 2a [K05613]
slc1a9 (130561624): solute carrier family 1 member 9 isoform X1 [K05613]
slc1a3b (130546469): solute carrier family 1 member 3b [K05614]
slc1a3a (130566078): solute carrier family 1 member 3a isoform X1 [K05614]
slc1a6 (130570875): excitatory amino acid transporter 4 isoform X1 [K05617]
slc1a7b (130545096): solute carrier family 1 member 7b isoform X1 [K05618]
slc1a8b (130554168): solute carrier family 1 member 8b [K05618]
slc1a7a (130555082): solute carrier family 1 member 7a [K05618]
slc1a8a (130571207): excitatory amino acid transporter 5 [K05618]
130552541: dopamine receptor D5 [K05840]
130560596: dopamine receptor D5 [K05840]
drd5a (130563764): dopamine receptor D5 [K05840]
drd7 (130567372): dopamine receptor D5 [K05840]
drd6b (130568779): dopamine receptor D5 [K05840]
plcb3 (130552061): 1-phosphatidylinositol 4,5-bisphosphate phosphodiesterase beta-3 [K05858; EC 3.1.4.11]
plcb2 (130559838): 1-phosphatidylinositol 4,5-bisphosphate phosphodiesterase beta-2 [K05858; EC 3.1.4.11]
130560164: 1-phosphatidylinositol 4,5-bisphosphate phosphodiesterase beta-1 [K05858; EC 3.1.4.11]
plcb4a (130560165): 1-phosphatidylinositol 4,5-bisphosphate phosphodiesterase beta-4 isoform X1 [K05858; EC 3.1.4.11]
plcb4b (130565375): 1-phosphatidylinositol 4,5-bisphosphate phosphodiesterase beta-4 isoform X1 [K05858; EC 3.1.4.11]
130565581: 1-phosphatidylinositol 4,5-bisphosphate phosphodiesterase beta-1-like isoform X1 [K05858; EC 3.1.4.11]
gnb3a (130558478): guanine nucleotide-binding protein G(I)/G(S)/G(T) subunit beta-3 [K07825]
gnb3b (130566792): guanine nucleotide-binding protein G(I)/G(S)/G(T) subunit beta-3 [K07825]
gng2 (130559594): guanine nucleotide-binding protein G(I)/G(S)/G(O) subunit gamma-2 [K07826]
130554346: adenylate cyclase type 1-like isoform X1 [K08041; EC 4.6.1.1]
adcy1a (130565530): adenylate cyclase type 1 isoform X1 [K08041; EC 4.6.1.1]
adcy2a (130557784): adenylate cyclase type 2 isoform X1 [K08042; EC 4.6.1.1]
adcy2b (130566633): adenylate cyclase type 2b isoform X1 [K08042; EC 4.6.1.1]
adcy3a (130548258): adenylate cyclase type 3 [K08043; EC 4.6.1.1]
130565735: LOW QUALITY PROTEIN: adenylate cyclase type 3-like [K08043; EC 4.6.1.1]
adcy5 (130555467): adenylate cyclase type 5 isoform X1 [K08045; EC 4.6.1.1]
adcy6b (130544987): adenylate cyclase type 6 [K08046; EC 4.6.1.1]
adcy6a (130545212): adenylate cyclase type 6 [K08046; EC 4.6.1.1]
adcy7 (130557119): adenylate cyclase type 7 isoform X1 [K08047; EC 4.6.1.1]
adcy8 (130554045): adenylate cyclase type 8 isoform X1 [K08048; EC 4.6.1.1]
si:ch211-132f19.7 (130560791): LOW QUALITY PROTEIN: adenylate cyclase type 8 [K08048; EC 4.6.1.1]
si:dkey-206f10.1 (130565478): adenylate cyclase type 8 isoform X1 [K08048; EC 4.6.1.1]
adcy9a (130548376): adenylate cyclase type 9 [K08049; EC 4.6.1.1]
adcy9b (130561860): adenylate cyclase type 9 isoform X1 [K08049; EC 4.6.1.1]
slc18a2 (130560758): synaptic vesicular amine transporter [K08155]
130568322: chromaffin granule amine transporter [K08155]
p2ry11 (130561346): P2Y purinoceptor 11 [K08387]
p2ry13 (130564379): P2Y purinoceptor 13 [K08388]
slc17a7b (130546703): vesicular glutamate transporter 1 isoform X1 [K12302]
slc17a6a (130549752): vesicular glutamate transporter 2.2 [K12302]
slc17a6b (130561452): vesicular glutamate transporter 2.1 [K12302]
slc17a7a (130562275): solute carrier family 17 member 7a [K12302]
slc17a8 (130562872): vesicular glutamate transporter 3 [K12302]
slc17a9b (130571869): solute carrier family 17 member 9b isoform X1 [K12303]
slc5a7a (130553312): high affinity choline transporter 1 [K14387]
130556124: high-affinity choline transporter 1 isoform X1 [K14387]
slc18a3a (130559376): probable vesicular acetylcholine transporter-A [K14636]
slc18a3b (130569404): probable vesicular acetylcholine transporter-B [K14636]
slc32a1 (130557338): vesicular inhibitory amino acid transporter [K15015]
si:dkey-126h10.1 (130565419): vesicular inhibitory amino acid transporter isoform X1 [K15015]
pdyn (130545461): proenkephalin-B [K15840]
penka (130554627): proenkephalin a [K18832]
penkb (130555697): proenkephalin b [K18832]
prkcba (130552482): classical protein kinase C beta type [K19662; EC 2.7.11.13]
prkcbb (130560997): classical protein kinase C beta type [K19662; EC 2.7.11.13]
prkcg (130557446): classical protein kinase C gamma type [K19663; EC 2.7.11.13]
ogfrl1 (130559503): opioid growth factor receptor [K27951]
ogfr2 (130571737): opioid growth factor receptor [K27951]
ogfr (130571979): opioid growth factor receptor [K27951]
